L-valine biosynthesis in Nocardiopsis flavescens

Class: Amino-acid biosynthesis. Proteins placed by automatic annotation (unreviewed entries).

Sub-pathway: L-valine from pyruvate
Step 1 of 4: acetolactate synthase (EC 2.2.1.6). Genes: SAMN05421803_107248 (A0A1M6KNP2), SAMN05421803_107247 (A0A1M6KNS0)
  2 pyruvate + H(+) = (2S)-2-acetolactate + CO2 [RHEA:25249]
Step 2 of 4: ketol-acid reductoisomerase (NADP(+)) (EC 1.1.1.86); ketol-acid reductoisomerase [NAD(P)(+)] (EC 1.1.1.383). Genes: ilvC (SAMN05421803_107246, A0A1M6KNI4)
  (2R)-2,3-dihydroxy-3-methylbutanoate + NADP(+) = (2S)-2-acetolactate + NADPH + H(+) [RHEA:22068]
  (2R,3R)-2,3-dihydroxy-3-methylpentanoate + NADP(+) = (S)-2-ethyl-2-hydroxy-3-oxobutanoate + NADPH + H(+) [RHEA:13493]
Step 3 of 4: dihydroxy-acid dehydratase (EC 4.2.1.9). Genes: ilvD (SAMN05421803_105295, A0A1M6ITY9)
  (2R)-2,3-dihydroxy-3-methylbutanoate = 3-methyl-2-oxobutanoate + H2O [RHEA:24809]
  (2R,3R)-2,3-dihydroxy-3-methylpentanoate = (S)-3-methyl-2-oxopentanoate + H2O [RHEA:27694]
Step 4 of 4: branched-chain-amino-acid transaminase (EC 2.6.1.42). Genes: SAMN05421803_11184 (A0A1M6N6P1)
  L-isoleucine + 2-oxoglutarate = (S)-3-methyl-2-oxopentanoate + L-glutamate [RHEA:24801]
  L-leucine + 2-oxoglutarate = 4-methyl-2-oxopentanoate + L-glutamate [RHEA:18321]
  L-valine + 2-oxoglutarate = 3-methyl-2-oxobutanoate + L-glutamate [RHEA:24813]
Step 4 of 4: branched-chain-amino-acid transaminase (EC 2.6.1.42). Genes: SAMN05421803_107242 (A0A1M6KN92)
  L-valine + 2-oxoglutarate = 3-methyl-2-oxobutanoate + L-glutamate [RHEA:24813]
  L-leucine + 2-oxoglutarate = 4-methyl-2-oxopentanoate + L-glutamate [RHEA:18321]
  L-isoleucine + 2-oxoglutarate = (S)-3-methyl-2-oxopentanoate + L-glutamate [RHEA:24801]
